One subsystem of Psychrobacter_glaciei_A18_bc62__testmultiplegenomes_RAST_fbamodel_SEED_model (TheMEMOLab/SalmonMicrobialGenomeAtlas_SMGA), a genome-scale metabolic model of Psychrobacter glaciei: 3 reactions and 12 genes.
The model file names no subsystems; reactions are grouped by the subsystem or pathway that their identifiers have in BiGG, VMH, KEGG or MetaCyc, so a group may be only a fragment of its pathway.

reaction | equation | compartment | EC | gene rule | PMID
ATP:glycerol 3-phosphotransferase | ATP + Glycerol => ADP + H+ + Glycerol-3-phosphate | cytosol_0 | 2.7.1.30 | Psychrobacter_glaciei_A18_bc62__testmultiplegenomes.RAST.CDS.2718 or Psychrobacter_glaciei_A18_bc62__testmultiplegenomes.RAST.CDS.868 or Psychrobacter_glaciei_A18_bc62__testmultiplegenomes.RAST.CDS.869 | -
Glycerol:NAD+ oxidoreductase | NAD + Glycerol <=> NADH + H+ + D-Glyceraldehyde | cytosol_0 | 1.1.1.-, 1.1.1.1, 1.1.1.21 | Psychrobacter_glaciei_A18_bc62__testmultiplegenomes.RAST.CDS.2889 or Psychrobacter_glaciei_A18_bc62__testmultiplegenomes.RAST.CDS.1018 or Psychrobacter_glaciei_A18_bc62__testmultiplegenomes.RAST.CDS.2840 or Psychrobacter_glaciei_A18_bc62__testmultiplegenomes.RAST.CDS.2890 | -
D-Glyceraldehyde:NAD+ oxidoreductase | H2O + NAD + D-Glyceraldehyde => NADH + 2 H+ + Glycerate | cytosol_0 | 1.2.1.3 | Psychrobacter_glaciei_A18_bc62__testmultiplegenomes.RAST.CDS.1461 or Psychrobacter_glaciei_A18_bc62__testmultiplegenomes.RAST.CDS.476 or Psychrobacter_glaciei_A18_bc62__testmultiplegenomes.RAST.CDS.928 or Psychrobacter_glaciei_A18_bc62__testmultiplegenomes.RAST.CDS.1316 or Psychrobacter_glaciei_A18_bc62__testmultiplegenomes.RAST.CDS.1499 | -

Subsystem: Glycerolipid metabolism